# Oxidative phosphorylation - Xiamenia xianingshaonis
KEGG pathway ebz00190
Organism: Xiamenia xianingshaonis (Prokaryotes > Bacteria > Actinomycetota > Xiamenia)
Projected from a reference pathway through KEGG orthologs, so not all of it need apply to this organism.
Class: Metabolism > Energy metabolism

Reactions:
Ubiquinone + NADH + H+ => Ubiquinol + NAD+. Ubiquinone + NADH + H+ + 4 H+ <=> Ubiquinol + NAD+ + 4 H+ (R11945, EC 7.1.1.2). Catalysed by NADH-quinone oxidoreductase subunit F: J7S26_01030.

Other genes on the map:
cydB (J7S26_00875): cytochrome d ubiquinol oxidase subunit II [K00426; EC 7.1.1.7]
atpA (J7S26_01690): F0F1 ATP synthase subunit alpha [K02111; EC 7.1.2.2, 7.2.2.1]
atpD (J7S26_01700): F0F1 ATP synthase subunit beta [K02112; EC 7.1.2.2, 7.2.2.1]
atpG (J7S26_01695): ATP synthase F1 subunit gamma [K02115]
atpE (J7S26_01675): ATP synthase F0 subunit C [K02110]
